MapMan bin: Protein modification > phosphorylation > AGC protein kinase superfamily > protein kinase (PDK)
Species: Daucus carota
Database: MapMan bin assignment (PLAZA 5.0)
Identifier: 18.4.6.2
Parent bin: Protein modification > phosphorylation > AGC protein kinase superfamily

Genes assigned to this bin (2):
- DCAR_006380
- DCAR_014270
